A KEGG organism pathway
Organism: Mycolicibacterium frederiksbergense (Prokaryotes > Bacteria > Actinomycetota > Mycolicibacterium)
The steps and any description are KEGG's general ones. This genome's genes are matched to them by orthology.
Only part of this genome's gene assignments is listed here.

Reaction sequence 1 (genes listed for only part of it):
(1) D-Galactose <=> alpha-D-Galactose (R10619, EC 5.1.3.3). Catalysed by aldose 1-epimerase: EXE63_11675.
(2) alpha-D-Galactose => alpha-D-Galactose 1-phosphate. Reaction R01092.
(3) alpha-D-Galactose 1-phosphate + UDP-glucose <=> UDP-alpha-D-galactose + D-Glucose 1-phosphate. UDP-glucose + alpha-D-Galactose 1-phosphate <=> D-Glucose 1-phosphate + UDP-alpha-D-galactose (R00955, EC 2.7.7.12). Catalysed by UDPglucose--hexose-1-phosphate uridylyltransferase: galT (EXE63_06500).
(4) UDP-alpha-D-galactose <=> UDP-glucose. Reaction R00291.

Further reactions:
UDP-alpha-D-galactose <=> UDP-alpha-D-galactofuranose (R00505, EC 5.4.99.9). Catalysed by UDP-galactopyranose mutase: glf (EXE63_16625).
D-Tagatose 6-phosphate <=> D-Tagatose 1,6-bisphosphate. D-Tagatose 6-phosphate + ATP <=> D-Tagatose 1,6-bisphosphate + ADP (R03236, EC 2.7.1.11). Catalysed by ATP-dependent phosphofructokinase / diphosphate-dependent phosphofructokinase: EXE63_04210.
D-Galactose <=> D-Tagatose (R13545, EC 5.3.1.4). Catalysed by L-arabinose isomerase: araA (EXE63_06440).
Lactose => alpha-D-Glucose + D-Galactose. Lactose + H2O <=> alpha-D-Glucose + D-Galactose (R01678, EC 3.2.1.23). Catalysed by beta-galactosidase: EXE63_20440.
Galactan => D-Galactose. Galactan + H2O <=> D-Galactose + Galactan (R01105, EC 3.2.1.23). Catalysed by beta-galactosidase: EXE63_20440.
Sucrose => D-Glucose + D-Fructose. Sucrose + H2O <=> D-Fructose + D-Glucose (R00801, EC 3.2.1.20). Catalysed by alpha-glucosidase: EXE63_24930.

This pathway is Galactose metabolism - Mycolicibacterium frederiksbergense.
KEGG pathway mfre00052
Class: Metabolism > Carbohydrate metabolism

Modules complete in this genome:
Galactose degradation, Leloir pathway, galactose => alpha-D-glucose-1P (M00632)
UDP-Gal biosynthesis, Gal => UDP-Gal (M00554)
UDP-Galf biosynthesis, UDP-Glc => UDP-Galf (M01004)
